A KEGG organism pathway
Organism: Winkia neuii subsp. anitrata (Prokaryotes > Bacteria > Actinomycetota > Winkia)
The steps and any description are KEGG's general ones. This genome's genes are matched to them by orthology.
Only part of this genome's gene assignments is listed here.

## Interactions and regulation (reference wiring, genes placed by orthology)
* Key: -> activation, -| inhibition, => induced expression, =| repressed expression, --- binding, -+- dissociation, ..> indirect effect, -/- lost interaction, ... state change.
* Orthophosphate is linked to PIG85_00665 [senX3] (relation type not given)
* CO is linked to PIG85_06240 [devS] (relation type not given)
* Nitric oxide is linked to PIG85_06240 [devS] (relation type not given)
* mtrA => dnaA

## Genes
* PIG85_07295: NAD-dependent malic enzyme [K00027; EC 1.1.1.38]
* PIG85_06220: cytochrome ubiquinol oxidase subunit I [K00425; EC 7.1.1.7]
* PIG85_09075: cytochrome ubiquinol oxidase subunit I [K00425; EC 7.1.1.7]
* cydB (PIG85_06225): cytochrome d ubiquinol oxidase subunit II [K00426; EC 7.1.1.7]
* wecB (PIG85_02700): UDP-N-acetylglucosamine 2-epimerase (non-hydrolyzing) [K01791; EC 5.1.3.14]
* wecB (PIG85_07815): UDP-N-acetylglucosamine 2-epimerase (non-hydrolyzing) [K01791; EC 5.1.3.14]
* PIG85_05000: glutamine synthetase family protein [K01915; EC 6.3.1.2]
* glnA (PIG85_06085): type I glutamate--ammonia ligase [K01915; EC 6.3.1.2]
* pstS (PIG85_08750): phosphate transport system substrate-binding protein [K02040]
* PIG85_07675: ATPase, T2SS/T4P/T4SS family [K02283; EC 7.4.2.8]
* PIG85_10205: TadA family conjugal transfer-associated ATPase [K02283; EC 7.4.2.8]
* dnaA (PIG85_00005): chromosomal replication initiator protein [K02313]
* wecC (PIG85_02705): UDP-N-acetyl-D-mannosamine dehydrogenase [K02472; EC 1.1.1.336]
* mtrA (PIG85_03675): two-component system, OmpR family, response regulator MtrA [K07670]
* PIG85_06240: GAF domain-containing protein [K07682; EC 2.7.13.3]
* PIG85_00665: ATP-binding protein [K07768; EC 2.7.13.3]

Name of this pathway: Two-component system - Winkia neuii subsp. anitrata
KEGG pathway wne02020
Class: Environmental Information Processing > Signal transduction
